Organism: Achromobacter insuavis. Proteins placed by automatic annotation (unreviewed entries).

Sub-pathway: 5-phospho-alpha-D-ribose 1-diphosphate from D-ribose 5-phosphate (route I)
Step 1 of 1: ribose-phosphate diphosphokinase (EC 2.7.6.1). Genes: prs_1 (LMG26845_00930, A0A6J5HEH9)
  D-ribose 5-phosphate + ATP = 5-phospho-alpha-D-ribose 1-diphosphate + AMP + H(+) [RHEA:15609]

Sub-pathway: 5-phospho-alpha-D-ribose 1-diphosphate from D-ribose 5-phosphate (route II)
Step 3 of 3: ribose 1,5-bisphosphate phosphokinase (EC 2.7.4.23). Genes: phnN (LMG26845_01577, A0A6J4ZLL0)
  alpha-D-ribose 1,5-bisphosphate + ATP = 5-phospho-alpha-D-ribose 1-diphosphate + ADP [RHEA:20109]

Pathway: 5-phospho-alpha-D-ribose 1-diphosphate biosynthesis (metabolic intermediate biosynthesis) in Achromobacter insuavis.
